Organism: Siphonobacter curvatus. Proteins placed by automatic annotation (unreviewed entries).

Sub-pathway: L-serine from 3-phospho-D-glycerate
Step 1 of 3: phosphoglycerate dehydrogenase (EC 1.1.1.95); 2-oxoglutarate reductase (EC 1.1.1.399). Genes: C5O19_12395 (A0A2S7IRS4)
  (2R)-3-phosphoglycerate + NAD(+) = 3-phosphooxypyruvate + NADH + H(+) [RHEA:12641]
  (R)-2-hydroxyglutarate + NAD(+) = 2-oxoglutarate + NADH + H(+) [RHEA:49612]
Step 2 of 3: phosphoserine transaminase (EC 2.6.1.52). Genes: C5O19_12390 (A0A2S7IRN6)
  O-phospho-L-serine + 2-oxoglutarate = 3-phosphooxypyruvate + L-glutamate [RHEA:14329]
  4-(phosphooxy)-L-threonine + 2-oxoglutarate = (R)-3-hydroxy-2-oxo-4-phosphooxybutanoate + L-glutamate [RHEA:16573]

Pathway: L-serine biosynthesis (amino-acid biosynthesis) in Siphonobacter curvatus.
